# Multi-process regulation > G-protein-dependent signalling

Organism: Zoysia japonica ssp. nagirizaki
Source: MapMan bin assignment (PLAZA 5.0)

Multi-process regulation > G-protein-dependent signalling > G-protein coupled receptor (GPCR) (1):
Zjn_sc00004.1.g01060.1.sm.mkhc

Multi-process regulation > G-protein-dependent signalling > heterotrimeric G-protein complex (2):
Zjn_sc00141.1.g00760.1.am.mkhc, Zjn_sc00019.1.g04160.1.sm.mkhc

Identifier: 27.9
Parent bin: Multi-process regulation
Child terms with annotated genes: Multi-process regulation > G-protein-dependent signalling > G-protein coupled receptor (GPCR) (1); Multi-process regulation > G-protein-dependent signalling > heterotrimeric G-protein complex (2)
